Organism: Aphanothece hegewaldii CCALA 016. Proteins placed by automatic annotation (unreviewed entries).

Sub-pathway: agmatine from L-arginine
Step 1 of 1: arginine decarboxylase (EC 4.1.1.19). Genes: speA (C7H19_19010, A0A2T1LTT1)
  L-arginine + H(+) = agmatine + CO2 [RHEA:17641]

Pathway: agmatine biosynthesis (amine and polyamine biosynthesis) in Aphanothece hegewaldii CCALA 016.
